Nitrogen metabolism - Shewanella putrefaciens CN-32
KEGG pathway spc00910
Organism: Shewanella putrefaciens CN-32 (Prokaryotes > Bacteria > other Gammaproteobacteria > Shewanella)
Projected from a reference pathway through KEGG orthologs, so not all of it need apply to this organism.
Class: Metabolism > Energy metabolism

[Dissimilatory nitrate reduction, nitrate => ammonia (module M00530, partly present)]
(1) Nitrate => Nitrite. Nitrite + Acceptor + H2O <=> Nitrate + Reduced acceptor (R00798, EC 1.7.99.-). Catalysed by nitrate reductase (cytochrome): Sputcn32_1903, Sputcn32_3148; nitrate reductase (cytochrome), electron transfer subunit: Sputcn32_1904, Sputcn32_3151. Alternatively: 2 Ferrocytochrome + Nitrate <=> 2 Ferricytochrome + Nitrite + H2O (R03071, EC 1.9.6.1). Catalysed by nitrate reductase (cytochrome): Sputcn32_1903, Sputcn32_3148.
(2) Nitrite => Ammonia. Ammonia + 2 H2O + 6 Ferricytochrome c <=> Nitrite + 6 Ferrocytochrome c + 6 H+ (R05712, EC 1.7.2.2). Catalysed by nitrite reductase (cytochrome c-552): Sputcn32_0685, Nitrite reductase (cytochrome (Sputcn32_3604).

[Further reactions]
  Nitric oxide => Nitrous oxide. 2 Nitric oxide + 2 Ferrocytochrome c + 2 H+ <=> Nitrous oxide + 2 Ferricytochrome c + H2O (R00294, EC 1.7.2.5). Catalysed by nitric oxide reductase subunit B: Sputcn32_3072.
  Ammonia => L-Glutamine. ATP + L-Glutamate + Ammonia <=> ADP + Orthophosphate + L-Glutamine (R00253, EC 6.3.1.2). Catalysed by glutamine synthetase: Sputcn32_0412, Sputcn32_1093.
  L-Glutamate <=> Ammonia. L-Glutamate + NAD+ + H2O <=> 2-Oxoglutarate + Ammonia + NADH + H+ (R00243, EC 1.4.1.2). Catalysed by glutamate dehydrogenase: Sputcn32_2195.
  L-Glutamate <=> Ammonia. L-Glutamate + NADP+ + H2O <=> 2-Oxoglutarate + Ammonia + NADPH + H+ (R00248, EC 1.4.1.13). Catalysed by glutamate synthase (NADPH) large chain: Sputcn32_1136; glutamate synthase (NADPH) small chain: Sputcn32_1135.
  L-Glutamine => L-Glutamate. 2 L-Glutamate + NADP+ <=> L-Glutamine + 2-Oxoglutarate + NADPH + H+ (R00114, EC 1.4.1.13). Catalysed by glutamate synthase (NADPH) large chain: Sputcn32_1136; glutamate synthase (NADPH) small chain: Sputcn32_1135.
  CO2 => HCO3-. HCO3- + H+ <=> CO2 + H2O (R10092, EC 4.2.1.1). Catalysed by carbonic anhydrase: Sputcn32_2126.
  Hydroxylamine => Ammonia. Ammonia + NAD+ + H2O <=> Hydroxylamine + NADH + H+ (R00143, EC 1.7.99.1). Catalysed by hydroxylamine reductase: Sputcn32_1174.
  2-Nitropropane => Nitrite. Ethylnitronate + Oxygen + Reduced FMN <=> Acetaldehyde + Nitrite + FMN + H2O (R00025, EC 1.13.12.16). Catalysed by nitronate monooxygenase: Sputcn32_3371.
